Gut microbiome atlas model msp_0111: Exchange and demand reactions
Organism: Faecalimonas umbilicata (metagenomic species pangenome msp_0111)
143 reactions.

Boundary reactions, boundary, both ways: Cl-; Cu2+; Mg; Ca2+; H2O; H2; Fe2+; fe3; L-Alanine; L-Arginine; L-Asparagine; L-Aspartate; L-Cysteine; L-Glutamate; L-Glutamine; L-Histidine; L-Isoleucine; L-Leucine; L-Lysine; L-Methionine; L-Phenylalanine; L-Threonine; L-Tryptophan; L-Tyrosine; L-Valine; Glycine; L-Proline; Mn2+; Co2+; Folate; H+; Zn2+; L-Serine.
Boundary reactions, boundary, closed by default: Sulfate; O2; H2S; Amylotriose; BIOT; Cytidine; Cytosine; D-Alanine; Deoxyguanosine; Deoxyinosine; Deoxyuridine; D-Serine; Glycerol; GSH; Guanine; Homocysteine; L-Inositol; Ornithine; PPi; XAN; 5'-Deoxyadenosine; BET; Calomide; Carnosine; Cbl; Citrate; Cys-Gly; Glycolaldehyde; Maltohexaose; Methanol; N-Acetyl-D-glucosamine; PM; Putrescine; Salicin; Sorbitol; Spermidine; Taurine; Thiamin; TRHL; Tryptamine; Tyramine; Ursin; Oxidized glutathione; Adenine; Nicotinamide; 4-Hydroxybenzoate; D-Glutamate; N-Acetyl-D-mannosamine; Siroheme; Menaquinone 7; 2-Demethylmenaquinone 8; Menaquinone 8; Ubiquinone-8; ABEE; Neu5Ac; Nicotinamide ribonucleotide; 1,2-Diacyl-sn-glycerol dioctadecanoyl; D-Mannitol; L-Fucose; Arabinan; Amylose; Melitose; H2O2; Sulfite.
Boundary reactions, boundary, leaves the system: NH3; Biomass; Butyrate; D-Lactate; Ethanol; Formate; Propionate; CO2; Acetate; Succinate; (S,S)-2,3-Butanediol; BDOH; Acetaldehyde; Choline; Acetoacetate; Fumarate; indol; Isovaleric acid.
Boundary reactions, boundary, enters the system: Nitrite; Phosphate; D-Glucose; Adenosine; AMP; Deoxyadenosine; Deoxycytidine; D-Ribose; Heme; HYXN; Inosine; LACT; L-Arabinose; Maltose; Niacin; Pyridoxal; Riboflavin; Sucrose; Thymidine; Thyminose; Uracil; Uridine; PAN; D-Fructose; D-Mannose; beta D-Galactose; Starch; Melibiose.